Cholesterol biosynthesis II (via 24,25-dihydrolanosterol)

Organism: Phaseolus vulgaris
Source: Plant Reactome R-PVU-1119286; GO: obsolete cholesterol biosynthetic process via 24,25-dihydrolanosterol (GO:0033488)

Inferred computationally, by protein orthology, from the curated rice pathway; names of forms and residue numbers follow that pathway's proteins.

Part of: Fatty acid and lipid metabolism

Steps, following the curated links (steps without a link are placed after those that make their inputs):

Step 1: 4,4-dimethyl-5alpha-cholesta-8-en-3-beta-ol+O2+NAD(P)H->4alpha-hydroxymethyl-4beta-methyl-5alpha-cholesta-8-en-3beta-ol+H2O+NAD(P)+
Inputs: 4,4-dimethyl-5alpha-cholesta-8-en-3-beta-ol + O2 + NAD(P)H
Outputs: 4alpha-hydroxymethyl-4beta-methyl-5alpha-cholesta-8-en-3beta-ol + H2O + NAD(P)+
Takes place in: cytosol
Enzyme or catalyst: Homologues of fatty acid hydroxylase (LOC_OS11G48020.1), C-4 methylsterol oxidase activity (EC 1.14.18.9)
Where:
  NAD(P)H = any of NADH, NADPH
  NAD(P)+ = any of NAD+, NADP+
  Homologues of fatty acid hydroxylase (LOC_OS11G48020.1) = any of LOC137810658, LOC137810662
Followed by: step 2

Step 2: 4alpha-hydroxymethyl-4beta-methyl-5alpha-cholesta-8-en-3beta-ol+O2+NAD(P)H->4alpha-formyl-4beta-methyl-5alpha-cholesta-8-en-3beta-ol+H2O+NAD(P)+
Inputs: 4alpha-hydroxymethyl-4beta-methyl-5alpha-cholesta-8-en-3beta-ol + O2 + NAD(P)H
Outputs: 4alpha-formyl-4beta-methyl-5alpha-cholesta-8-en-3beta-ol + H2O + NAD(P)+
Takes place in: cytosol
Enzyme or catalyst: Homologues of fatty acid hydroxylase (LOC_OS11G48020.1), C-4 methylsterol oxidase activity (EC 1.14.18.9)
Followed by: step 3

Step 3: 4alpha-formyl-4beta-methyl-5alpha-cholesta-8-en-3beta-ol+O2+NAD(P)H->4alpha-carboxy-4beta-methyl-5alpha-cholesta-8-en-3beta-ol+H2O+NAD(P)+
Inputs: 4alpha-formyl-4beta-methyl-5alpha-cholesta-8-en-3beta-ol + O2 + NAD(P)H
Outputs: 4alpha-carboxy-4beta-methyl-5alpha-cholesta-8-en-3beta-ol + H2O + NAD(P)+
Takes place in: cytosol
Enzyme or catalyst: Homologues of fatty acid hydroxylase (LOC_OS11G48020.1), C-4 methylsterol oxidase activity (EC 1.14.18.9)

Step 4: 4alpha-methyl-cholesta-8-enol+O2+NAD(P)H->4alpha-hydroxymethyl-5alpha-cholesta-8-en-3beta-ol+H2O+NAD(P)+
Inputs: 4alpha-methyl-cholesta-8-enol + O2 + NAD(P)H
Outputs: 4alpha-hydroxymethyl-5alpha-cholesta-8-en-3beta-ol + H2O + NAD(P)+
Takes place in: cytosol
Enzyme or catalyst: Homologues of fatty acid hydroxylase (LOC_OS11G48020.1), C-4 methylsterol oxidase activity (EC 1.14.18.9)
Followed by: step 5

Step 5: 4alpha-hydroxymethyl-5alpha-cholesta-8-en-3beta-ol+O2+NAD(P)H->4alpha-formyl-5alpha-cholesta-8-en-3beta-ol+H2O+NAD(P)+
Inputs: 4alpha-hydroxymethyl-5alpha-cholesta-8-en-3beta-ol + O2 + NAD(P)H
Outputs: 4alpha-formyl-5alpha-cholesta-8-en-3beta-ol + H2O + NAD(P)+
Takes place in: cytosol
Enzyme or catalyst: Homologues of fatty acid hydroxylase (LOC_OS11G48020.1), C-4 methylsterol oxidase activity (EC 1.14.18.9)
Followed by: step 6

Step 6: 4alpha-formyl-5alpha-cholesta-8-en-3beta-ol+O2+NAD(P)H->4alpha-carboxy-5alpha-cholesta-8-en-3beta-ol+H2O+NAD(P)+
Inputs: 4alpha-formyl-5alpha-cholesta-8-en-3beta-ol + O2 + NAD(P)H
Outputs: 4alpha-carboxy-5alpha-cholesta-8-en-3beta-ol + H2O + NAD(P)+
Takes place in: cytosol
Enzyme or catalyst: Homologues of fatty acid hydroxylase (LOC_OS11G48020.1), C-4 methylsterol oxidase activity (EC 1.14.18.9)

Step 7: Farnesyl-diphosphate farnesyltransferase
Inputs: FAPP
Outputs: PPi + PSQPP
Takes place in: cytosol
Enzyme or catalyst: LOC137811141, obsolete farnesyl-diphosphate farnesyltransferase activity (EC 2.5.1.21)
Where:
  FAPP = 2-trans,6-trans-farnesyl diphosphate(3-)
  PSQPP = presqualene diphosphate
Followed by: step 8

Step 8: presqualene diphosphate+NAD(P)H->squalene+NAD(P)++diphosphate
Inputs: PSQPP + NAD(P)H
Outputs: SQNE + NAD(P)+ + PPi
Takes place in: cytosol
Enzyme or catalyst: LOC137811141, obsolete farnesyl-diphosphate farnesyltransferase activity (EC 2.5.1.21)
Where:
  SQNE = squalene

Step 9: zymostenol->lathosterol
Inputs: ZSOL
Outputs: lathosterol
Takes place in: cytosol
Enzyme or catalyst: HYD1, cholestenol delta-isomerase activity (EC 5.3.3.5)
Where:
  ZSOL = zymosterol
  lathosterol = 5alpha-cholest-7-en-3beta-ol

Genes (4): HYD1, LOC137810658, LOC137810662, LOC137811141